MapMan bin: Lipid metabolism > lipid droplet-associated activities > lipid droplet structural protein (OLEOSIN/OLO)
Species: Oryza sativa Japonica Group
Database: MapMan bin assignment (MapMan store resource 541)
Identifier: 5.8.2
Parent bin: Lipid metabolism > lipid droplet-associated activities

Genes assigned to this bin (6):
LOC9270007, LOC4346728, LOC4339696, LOC4326568, LOC4336570, LOC4333812
